# Arginine biosynthesis - Pectobacterium quasiaquaticum
KEGG pathway pqu00220
Organism: Pectobacterium quasiaquaticum (Prokaryotes > Bacteria > Enterobacteria > Pectobacterium)
The steps and any description are KEGG's general ones. This genome's genes are matched to them by orthology.
Class: Metabolism > Amino acid metabolism

Ornithine biosynthesis, glutamate => ornithine (module M00028, complete in this genome):
1) L-Glutamate => N-Acetyl-L-glutamate. Acetyl-CoA + L-Glutamate <=> CoA + N-Acetyl-L-glutamate (R00259, EC 2.3.1.1). Catalysed by amino-acid N-acetyltransferase: argA (IG609_015515).
2) N-Acetyl-L-glutamate => N-Acetyl-L-glutamate 5-phosphate. ATP + N-Acetyl-L-glutamate <=> ADP + N-Acetyl-L-glutamate 5-phosphate (R02649, EC 2.7.2.8). Catalysed by acetylglutamate kinase: argB (IG609_019165).
3) N-Acetyl-L-glutamate 5-phosphate => N-Acetyl-L-glutamate 5-semialdehyde. N-Acetyl-L-glutamate 5-semialdehyde + Orthophosphate + NADP+ <=> N-Acetyl-L-glutamate 5-phosphate + NADPH + H+ (R03443, EC 1.2.1.38). Catalysed by N-acetyl-gamma-glutamyl-phosphate reductase: argC (IG609_019170).
4) N-Acetyl-L-glutamate 5-semialdehyde => N-Acetylornithine. N-Acetylornithine + 2-Oxoglutarate <=> N-Acetyl-L-glutamate 5-semialdehyde + L-Glutamate (R02283, EC 2.6.1.11). Catalysed by acetylornithine/N-succinyldiaminopimelate aminotransferase: IG609_018220.
5) N-Acetylornithine => L-Ornithine. N-Acetylornithine + H2O <=> Acetate + L-Ornithine (R00669, EC 3.5.1.16). Catalysed by acetylornithine deacetylase: argE (IG609_019175).

Arginine biosynthesis, ornithine => arginine (module M00844, complete in this genome):
1) Carbamoyl phosphate + L-Ornithine => L-Citrulline. Carbamoyl phosphate + L-Ornithine <=> Orthophosphate + L-Citrulline (R01398, EC 2.1.3.3). Catalysed by ornithine carbamoyltransferase: argF (IG609_002165).
2) L-Citrulline + L-Aspartate => N-(L-Arginino)succinate. ATP + L-Citrulline + L-Aspartate <=> AMP + Diphosphate + N-(L-Arginino)succinate (R01954, EC 6.3.4.5). Catalysed by argininosuccinate synthase: argG (IG609_019675).
3) N-(L-Arginino)succinate => L-Arginine + Fumarate. N-(L-Arginino)succinate <=> Fumarate + L-Arginine (R01086, EC 4.3.2.1). Catalysed by argininosuccinate lyase: argH (IG609_019160).

Ornithine-ammonia cycle (module M00978, partly present):
1) Ammonia => L-Glutamine. ATP + L-Glutamate + Ammonia <=> ADP + Orthophosphate + L-Glutamine (R00253, EC 6.3.1.2). Catalysed by glutamine synthetase: glnA (IG609_020000).
2) L-Glutamine => Carbamoyl phosphate. 2 ATP + L-Glutamine + HCO3- + H2O <=> 2 ADP + Orthophosphate + L-Glutamate + Carbamoyl phosphate (R00575, EC 6.3.5.5). Catalysed by carbamoyl-phosphate synthase large subunit: carB (IG609_017190); carbamoyl-phosphate synthase small subunit: carA (IG609_017195).
3) Carbamoyl phosphate => L-Citrulline. Reaction R01398 (argF), as in step 1 of module M00844.
4) L-Citrulline => N-(L-Arginino)succinate. Reaction R01954 (argG), as in step 2 of module M00844.
5) N-(L-Arginino)succinate => L-Arginine. Reaction R01086 (argH), as in step 3 of module M00844.
6) L-Arginine => CO2 + Ammonia. Reaction R13308. No gene is listed for this step.

Further reactions:
* N-Acetyl-L-citrulline => L-Citrulline. N-Acetyl-L-citrulline + H2O <=> Acetate + L-Citrulline (R09107, EC 3.5.1.16). Catalysed by acetylornithine deacetylase: argE.
* L-Glutamate <=> Ammonia. L-Glutamate + NADP+ + H2O <=> 2-Oxoglutarate + Ammonia + NADPH + H+ (R00248, EC 1.4.1.4). Catalysed by glutamate dehydrogenase (NADP+): gdhA (IG609_019970).
* L-Glutamine => Ammonia. L-Glutamine + H2O <=> L-Glutamate + Ammonia (R00256, EC 6.3.5.5). Catalysed by carbamoyl-phosphate synthase large subunit: carB; carbamoyl-phosphate synthase small subunit: carA.
* Urea <=> Urea-1-carboxylate. ATP + Urea + HCO3- <=> ADP + Orthophosphate + Urea-1-carboxylate (R00774, EC 6.3.4.6). Catalysed by urea/guanidine carboxylase: uca (IG609_010660), uca (IG609_011315).
* Urea-1-carboxylate => CO2. Urea-1-carboxylate + H2O <=> 2 CO2 + 2 Ammonia (R00005, EC 3.5.1.54). Catalysed by allophanate hydrolase: atzF (IG609_010665).
* 2-Oxoglutarate => L-Glutamate. L-Alanine + 2-Oxoglutarate <=> Pyruvate + L-Glutamate (R00258, EC 2.6.1.2). Catalysed by alanine-synthesizing transaminase: IG609_006525.
* 2-Oxoglutarate => L-Glutamate. L-Aspartate + 2-Oxoglutarate <=> Oxaloacetate + L-Glutamate (R00355, EC 2.6.1.1). Catalysed by aspartate aminotransferase: IG609_008530.

Modules complete in this genome:
* Ornithine biosynthesis, glutamate => ornithine (M00028)
* Arginine biosynthesis, ornithine => arginine (M00844)
